Murein Recycling in Flavobacterium crassostreae LPB0076
Subsystem of EMBL GEMs Flavobacterium crassostreae LPB0076, a genome-scale metabolic model of Flavobacterium crassostreae LPB0076. It holds 30 reactions and 15 genes.
The model file names no subsystems; reactions are grouped by the subsystem or pathway that their identifiers have in BiGG, VMH, KEGG or MetaCyc, so a group may be only a fragment of its pathway.

- D-Alanyl-D-alanine + H2O → 2 D-Alanine in the cytosol. D-alanine-D-alanine dipeptidase (EC 3.4.13.22), encoded by WP_066335733.1.
- L-alanine-L-glutamate + H2O → L-Alanine + L-Glutamate in the cytosol. L-alanyl-gamma-L-glutamate peptidase (EC 3.4.13.18), encoded by WP_070786741.1.
- H2O + Three disacharide linked murein units (tetrapeptide crosslinked tetrapeptide (A2pm->D-ala) & tetrapeptide corsslinked tetrapeptide (A2pm->D-ala)) (middle of chain) → Three disacharide linked murein units (tetrapeptide crosslinked tetrapeptide (A2pm->D-ala), one uncrosslinked tetrapaptide) (middle of chain) in the periplasm. Murein D,D-endopeptidase (murein4px4px4p) (periplasm), no gene assigned.
- Three disacharide linked murein units (tetrapeptide crosslinked tetrapeptide (A2pm->D-ala), one uncrosslinked tetrapaptide) (middle of chain) → N-Acetyl-D-glucosamine(anhydrous)N-Acetylmuramyl-tetrapeptide + Two disacharide linked murein units, tetrapeptide corsslinked tetrapeptide (A2pm->D-ala) (middle of chain) in the periplasm. Murein lytic transglycosylase (murein4px4p4p) (periplasm), encoded by WP_066335128.1.
- N-Acetyl-D-glucosamine(anhydrous)N-Acetylmuramyl-tetrapeptide + H2O → L-alanine-D-glutamate-meso-2,6-diaminoheptanedioate-D-alanine + N-Acetyl-D-glucosamine(anhydrous)N-Acetylmuramic acid in the periplasm. N-Acetyl-D-glucosamine(anhydrous)N-Acetylmuramyl-tetrapeptide amidase (periplasm), encoded by WP_066335692.1.
- N-Acetyl-D-glucosamine(anhydrous)N-Acetylmuramic acid [periplasm] + H+ [periplasm] → N-Acetyl-D-glucosamine(anhydrous)N-Acetylmuramic acid [cytosol] + H+ [cytosol]. GlcNAc-anhMurNAc transport in via proton symport (periplasm), encoded by WP_066336914.1.
- N-Acetyl-D-glucosamine(anhydrous)N-Acetylmuramic acid + H2O → N-Acetyl-D-glucosamine + 1,6-anhydrous-N-Acetylmuramate in the cytosol. N-Acetyl-D-glucosamine(anhydrous)N-Acetylmuramyl beta -1,4-N-acetylglucosaminidase, encoded by WP_066336913.1.
- N-Acetyl-D-glucosamine + ATP → N-Acetyl-D-glucosamine 6-phosphate + ADP + H+ in the cytosol. N-acetylglucosamine kinase (EC 2.7.1.59), no gene assigned.
- 1,6-anhydrous-N-Acetylmuramate + ATP + H2O → N-acetylmuramate 6-phosphate + ADP + H+ in the cytosol. 1,6-anhydrous-N-Acetylmuramate kinase, encoded by WP_066335913.1.
- N-Acetyl-D-glucosamine(anhydrous)N-Acetylmuramyl-tetrapeptide [periplasm] + H+ [periplasm] → N-Acetyl-D-glucosamine(anhydrous)N-Acetylmuramyl-tetrapeptide [cytosol] + H+ [cytosol]. GlcNAc-anhMurNAc tetrapeptide transport in via proton symport (periplasm), encoded by WP_066336914.1.
- N-Acetyl-D-glucosamine(anhydrous)N-Acetylmuramyl-tetrapeptide + H2O → L-alanine-D-glutamate-meso-2,6-diaminoheptanedioate-D-alanine + N-Acetyl-D-glucosamine(anhydrous)N-Acetylmuramic acid in the cytosol. N-Acetyl-D-glucosamine(anhydrous)N-Acetylmuramyl-tetrapeptide amidase, encoded by WP_066334611.1 or WP_066335692.1.
- L-alanine-D-glutamate-meso-2,6-diaminoheptanedioate-D-alanine + H2O → L-alanine-D-glutamate-meso-2,6-diaminoheptanedioate + D-Alanine in the cytosol. Tetrapeptide L,D-carboxypeptidase, encoded by WP_066333398.1.
- L-alanine-D-glutamate-meso-2,6-diaminoheptanedioate + ATP + UDP-N-acetylmuramate → ADP + H+ + Phosphate + UDP-N-acetylmuramoyl-L-alanyl-D-gamma-glutamyl-meso-2,6-diaminopimelate in the cytosol. UDP-N-acetylmuramate:L-alanyl-gamma-D-glutamyl-meso-diaminopimelate ligase, encoded by WP_066334132.1.
- L-alanine-D-glutamate-meso-2,6-diaminoheptanedioate-D-alanine + ATP + UDP-N-acetylmuramate → ADP + H+ + Phosphate + UDP-N-acetylmuramoyl-L-alanyl-D-gamma-glutamyl-meso-2,6-diaminopimelate-D-alanine in the cytosol. UDP-N-acetylmuramate:L-alanyl-gamma-D-glutamyl-meso-diaminopimelate-D-alanine ligase, encoded by WP_066334132.1.
- H2O + UDP-N-acetylmuramoyl-L-alanyl-D-gamma-glutamyl-meso-2,6-diaminopimelate-D-alanine → D-Alanine + UDP-N-acetylmuramoyl-L-alanyl-D-gamma-glutamyl-meso-2,6-diaminopimelate in the cytosol. UDP-N-acetylmuramoyl-L-alanyl-D-gamma-glutamyl-meso-2,6-diaminopimelate-D-alanine L,D-carboxypeptidase, encoded by WP_066333398.1.
- N-Acetyl-D-glucosamine(anhydrous)N-Acetylmuramyl-tetrapeptide + H2O → D-Alanine + N-Acetyl-D-glucosamine(anhydrous)N-Acetylmuramyl-tripeptide in the cytosol. N-Acetyl-D-glucosamine(anhydrous)N-Acetylmuramyl-tetrapeptide L,D-carboxypeptidase, encoded by WP_066333398.1.
- N-Acetyl-D-glucosamine(anhydrous)N-Acetylmuramyl-tripeptide + H2O → L-alanine-D-glutamate-meso-2,6-diaminoheptanedioate + N-Acetyl-D-glucosamine(anhydrous)N-Acetylmuramic acid in the cytosol. N-Acetyl-D-glucosamine(anhydrous)N-Acetylmuramyl-tripeptide amidase, encoded by WP_066334611.1 or WP_066335692.1.
- N-Acetyl-D-glucosamine(anhydrous)N-Acetylmuramyl-tripeptide + H2O → N-Acetyl-D-glucosamine + 1,6-anhydrous-N-Acetylmuramyl-tripeptide in the cytosol. N-Acetyl-D-glucosamine(anhydrous)N-Acetylmuramyl-tripeptide beta -1,4-N-acetylglucosaminidase, encoded by WP_066336913.1.
- 1,6-anhydrous-N-Acetylmuramyl-tripeptide + H2O → L-alanine-D-glutamate-meso-2,6-diaminoheptanedioate + 1,6-anhydrous-N-Acetylmuramate in the cytosol. Anhydrous-N-Acetylmuramyl-tripeptide amidase, encoded by WP_066334611.1 or WP_066335692.1.
- N-Acetyl-D-glucosamine(anhydrous)N-Acetylmuramyl-tetrapeptide + H2O → N-Acetyl-D-glucosamine + 1,6-anhydrous-N-Acetylmuramyl-tetrapeptide in the cytosol. N-Acetyl-D-glucosamine(anhydrous)N-Acetylmuramyl-tetrapeptide beta -1,4-N-acetylglucosaminidase, encoded by WP_066336913.1.
- 1,6-anhydrous-N-Acetylmuramyl-tetrapeptide + H2O → L-alanine-D-glutamate-meso-2,6-diaminoheptanedioate-D-alanine + 1,6-anhydrous-N-Acetylmuramate in the cytosol. Anhydrous-N-Acetylmuramyl-tetrapeptide amidase, encoded by WP_066334611.1 or WP_066335692.1.
- 1,6-anhydrous-N-Acetylmuramyl-tetrapeptide + H2O → D-Alanine + 1,6-anhydrous-N-Acetylmuramyl-tripeptide in the cytosol. Anhydrous-N-Acetylmuramyl-tetrapeptide L,D-carboxypeptidase, encoded by WP_066333398.1.
- H2O + Two disacharide linked murein units, tetrapeptide corsslinked tetrapeptide (A2pm->D-ala) (middle of chain) → Two linked disacharide tetrapeptide murein units (uncrosslinked, middle of chain) in the periplasm. Murein D,D-endopeptidase (murein4px4p) (periplasm), no gene assigned.
- Two linked disacharide tetrapeptide murein units (uncrosslinked, middle of chain) → 2 N-Acetyl-D-glucosamine(anhydrous)N-Acetylmuramyl-tetrapeptide in the periplasm. Murein lytic transglycosylase (murein4p4p) (periplasm), encoded by WP_066335128.1.
- H2O + Two disacharide linked murein units, tripeptide crosslinked tripeptide (A2pm->A2pm) (middle of chain) → Two linked disacharide tripeptide murein units (uncrosslinked, middle of chain) in the periplasm. Murein L,D-endopeptidase (murein3px3p) (periplasm), encoded by WP_066332705.1 or WP_066333528.1 or WP_066335520.1 or WP_066336148.1 or WP_078055261.1.
- Two linked disacharide tripeptide murein units (uncrosslinked, middle of chain) → 2 N-Acetyl-D-glucosamine(anhydrous)N-Acetylmuramyl-tripeptide in the periplasm. Murein lytic transglycosylase (murein3p3p) (periplasm), encoded by WP_066335128.1.
- N-Acetyl-D-glucosamine(anhydrous)N-Acetylmuramyl-tripeptide + H2O → L-alanine-D-glutamate-meso-2,6-diaminoheptanedioate + N-Acetyl-D-glucosamine(anhydrous)N-Acetylmuramic acid in the periplasm. N-Acetyl-D-glucosamine(anhydrous)N-Acetylmuramyl-tripeptide amidase (periplasm), encoded by WP_066335692.1.
- N-Acetyl-D-glucosamine(anhydrous)N-Acetylmuramyl-tripeptide [periplasm] + H+ [periplasm] → N-Acetyl-D-glucosamine(anhydrous)N-Acetylmuramyl-tripeptide [cytosol] + H+ [cytosol]. GlcNAc-anhMurNAc tripeptide transport in via proton symport (periplasm), encoded by WP_066336914.1.
- H2O + Two disacharide linked murein units, pentapeptide corsslinked tripeptide (A2pm->A2pm) (middle of chain) → Two linked disacharide pentapeptide and tripeptide murein units (uncrosslinked, middle of chain) in the periplasm. Murein L,D-endopeptidase (murein5px3p) (periplasm), encoded by WP_066332705.1 or WP_066333528.1 or WP_066335520.1 or WP_066336148.1 or WP_078055261.1.
- Two linked disacharide tetrapeptide and tripeptide murein units (uncrosslinked, middle of chain) → N-Acetyl-D-glucosamine(anhydrous)N-Acetylmuramyl-tripeptide + N-Acetyl-D-glucosamine(anhydrous)N-Acetylmuramyl-tetrapeptide in the periplasm. Murein lytic transglycosylase (murein4p3p) (periplasm), encoded by WP_066335128.1.